# Protein modification > phosphorylation > CAMK protein kinase superfamily > protein kinase (GRIK)

Organism: Chenopodium quinoa
Source: MapMan bin assignment (PLAZA 5.0)

Genes assigned to this bin (2):
- AUR62009881
- LOC110688097 (serine/threonine-protein kinase GRIK1-like)

Identifier: 18.4.5.9
Parent bin: Protein modification > phosphorylation > CAMK protein kinase superfamily
